KBase model GCF_000025625.1: Fatty acid biosynthesis
Organism: Natrialba magadii ATCC 43099
14 reactions and 26 genes.
The model file names no subsystems; reactions are grouped by the subsystem or pathway that their identifiers have in BiGG, VMH, KEGG or MetaCyc, so a group may be only a fragment of its pathway.

- ATP + H2CO3 + Holo-[carboxylase] <-> ADP + Phosphate + H+ + Carboxybiotin-carboxyl-carrier protein in the cytosol. biotin-carboxyl-carrier-protein:carbon-dioxide ligase (ADP-forming) (EC 6.3.4.14), encoded by NMAG_RS05170 and NMAG_RS14925 and NMAG_RS10150 and NMAG_RS19410.
- NADP + R-3-hydroxypalmitoyl-acyl-carrierprotein- <-> NADPH + 3-oxohexadecanoyl-acp in the cytosol. (3R)-3-Hydroxypalmitoyl-[acyl-carrier-protein]:NADP+ oxidoreductase (EC 1.1.1.100, 2.3.1.85, 2.3.1.86), encoded by NMAG_RS03920 and NMAG_RS04465 and NMAG_RS06690 and NMAG_RS14035 and NMAG_RS13735 and NMAG_RS02380 and NMAG_RS08535 and NMAG_RS02085 and NMAG_RS10960 and NMAG_RS06270 and NMAG_RS18895 and NMAG_RS05035 and NMAG_RS14825 and NMAG_RS03960.
- NADP + D-3-Hydroxydodecanoyl-[acp] <-> NADPH + 3-oxododecanoyl-acp in the cytosol. (3R)-3-Hydroxydodecanoyl-[acyl-carrier-protein]:NADP+ oxidoreductase (EC 1.1.1.100, 2.3.1.85, 2.3.1.86), encoded by NMAG_RS03920 and NMAG_RS04465 and NMAG_RS14035 and NMAG_RS13735 and NMAG_RS02380 and NMAG_RS08535 and NMAG_RS02085 and NMAG_RS10960 and NMAG_RS06270 and NMAG_RS18895 and NMAG_RS05035 and NMAG_RS14825 and NMAG_RS03960 and NMAG_RS06690.
- NADP + (R)-3-Hydroxydecanoyl-[acyl-carrier protein] <-> NADPH + H+ + 3-oxodecanoyl-acp in the cytosol. (3R)-3-Hydroxydecanoyl-[acyl-carrier-protein]:NADP+ oxidoreductase (EC 1.1.1.100, 2.3.1.85, 2.3.1.86), encoded by NMAG_RS03920 and NMAG_RS04465 and NMAG_RS06690 and NMAG_RS14035 and NMAG_RS02380 and NMAG_RS13735 and NMAG_RS08535 and NMAG_RS02085 and NMAG_RS14825 and NMAG_RS05035 and NMAG_RS06270 and NMAG_RS18895 and NMAG_RS03960 and NMAG_RS10960.
- NADP + D-3-Hydroxyhexanoyl-[acp] <-> NADPH + 3-Oxohexanoyl-[acp] in the cytosol. (3R)-3-Hydroxyhexanoyl-[acyl-carrier-protein]:NADP+ oxidoreductase (EC 1.1.1.100, 2.3.1.85, 2.3.1.86), encoded by NMAG_RS03920 and NMAG_RS04465 and NMAG_RS14035 and NMAG_RS13735 and NMAG_RS02380 and NMAG_RS08535 and NMAG_RS02085 and NMAG_RS14825 and NMAG_RS06270 and NMAG_RS18895 and NMAG_RS05035 and NMAG_RS10960 and NMAG_RS03960 and NMAG_RS06690.
- ATP + CoA + hexadecenoate -> PPi + AMP + Hexadecenoyl-CoA in the cytosol. fatty-acid--CoA ligase (hexadecenoate), peroxisomal, encoded by NMAG_RS13995 and NMAG_RS06580 and NMAG_RS16480 and NMAG_RS10135 and NMAG_RS10465 and NMAG_RS18875 and NMAG_RS14940.
- NADP + (R)-3-Hydroxybutanoyl-[acyl-carrier protein] <-> NADPH + Acetoacetyl-ACP in the cytosol. (3R)-3-Hydroxybutanoyl-[acyl-carrier protein]:NADP+ oxidoreductase (EC 1.1.1.100, 2.3.1.85, 2.3.1.86), encoded by NMAG_RS03920 and NMAG_RS04465 and NMAG_RS06690 and NMAG_RS14035 and NMAG_RS02380 and NMAG_RS13735 and NMAG_RS08535 and NMAG_RS02085 and NMAG_RS14825 and NMAG_RS05035 and NMAG_RS18895 and NMAG_RS06270 and NMAG_RS03960 and NMAG_RS10960.
- CoA + CO2 + Acetoacetyl-ACP -> Acetyl-CoA + Malonyl-acyl-carrierprotein- in the cytosol. FabH (EC 2.3.1.180), no gene assigned.
- ATP + Acetyl-CoA + H2CO3 <-> ADP + Phosphate + H+ + Malonyl-CoA in the cytosol. Acetyl-CoA:carbon-dioxide ligase (ADP-forming) (EC 6.4.1.2), encoded by NMAG_RS19440.
- Dodecanoyl-ACP + Malonyl-acyl-carrierprotein- -> CO2 + 3-oxotetradecanoyl-acp + ACP in the cytosol. dodecanoyl-[acyl-carrier-protein]:malonyl-[acyl-carrier-protein] C-acyltransferase (decarboxylating) (EC 2.3.1.179, 2.3.1.180, 2.3.1.41), no gene assigned.
- NADP + HMA <-> NADPH + 3-oxotetradecanoyl-acp in the cytosol. (3R)-3-Hydroxytetradecanoyl-[acyl-carrier-protein]:NADP+ oxidoreductase (EC 1.1.1.100, 2.3.1.85, 2.3.1.86), encoded by NMAG_RS03920 and NMAG_RS04465 and NMAG_RS06690 and NMAG_RS14035 and NMAG_RS02380 and NMAG_RS13735 and NMAG_RS08535 and NMAG_RS02085 and NMAG_RS14825 and NMAG_RS05035 and NMAG_RS18895 and NMAG_RS06270 and NMAG_RS03960 and NMAG_RS10960.
- ocdca + ACP -> H2O + Octadecanoyl-ACP in the cytosol. fatty-acyl-ACP hydrolase (EC 3.1.2.14), no gene assigned.
- ATP + CoA + Palmitate -> PPi + AMP + H+ + Palmitoyl-CoA in the cytosol. Palmitate:CoA ligase (AMP-forming) (EC 6.2.1.3), encoded by NMAG_RS13995 and NMAG_RS06580 and NMAG_RS16480 and NMAG_RS10135 and NMAG_RS10465 and NMAG_RS18875 and NMAG_RS14940.
- NADP + (R)-3-Hydroxyoctanoyl-[acyl-carrier protein] <-> NADPH + H+ + 3-oxooctanoyl-acp in the cytosol. (3R)-3-Hydroxyoctanoyl-[acyl-carrier-protein]:NADP+ oxidoreductase (EC 1.1.1.100, 2.3.1.85, 2.3.1.86), encoded by NMAG_RS03920 and NMAG_RS04465 and NMAG_RS06690 and NMAG_RS14035 and NMAG_RS13735 and NMAG_RS02380 and NMAG_RS08535 and NMAG_RS02085 and NMAG_RS14825 and NMAG_RS06270 and NMAG_RS18895 and NMAG_RS10960 and NMAG_RS05035 and NMAG_RS03960.

Genes: NMAG_RS05170, NMAG_RS14925, NMAG_RS10150, NMAG_RS19410, NMAG_RS03920, NMAG_RS04465, NMAG_RS06690, NMAG_RS14035, NMAG_RS13735, NMAG_RS02380, NMAG_RS08535, NMAG_RS02085, NMAG_RS10960, NMAG_RS06270, NMAG_RS18895, NMAG_RS05035, NMAG_RS14825, NMAG_RS03960, NMAG_RS13995, NMAG_RS06580, NMAG_RS16480, NMAG_RS10135, NMAG_RS10465, NMAG_RS18875, NMAG_RS14940, NMAG_RS19440